Malonyl-CoA biosynthesis in Agrobacterium albertimagni AOL15

Class: Lipid metabolism. Proteins placed by automatic annotation (unreviewed entries).

Sub-pathway: malonyl-CoA from acetyl-CoA
Step 1 of 1: biotin carboxylase (EC 6.3.4.14). Genes: QWE_18258 (K2Q0G2)
  N(6)-biotinyl-L-lysyl-[protein] + hydrogencarbonate + ATP = N(6)-carboxybiotinyl-L-lysyl-[protein] + ADP + phosphate + H(+) [RHEA:13501]
Step 1 of 1: acetyl-CoA carboxytransferase (EC 2.1.3.15). Genes: accD (QWE_01020, K2QZP5), accA (QWE_02645, K2R0T5)
  N(6)-carboxybiotinyl-L-lysyl-[protein] + acetyl-CoA = N(6)-biotinyl-L-lysyl-[protein] + malonyl-CoA [RHEA:54728]
